# Multi-process regulation > Programmed Cell Death (PCD) system > PCD regulatory protein (CAD1)

Organism: Lupinus albus
Source: MapMan bin assignment (PLAZA 5.0)

Genes assigned to this bin (3):
- Lalb_Chr07g0190451
- Lalb_Chr12g0207661
- Lalb_Chr20g0117601

Identifier: 27.2.11
Parent bin: Multi-process regulation > Programmed Cell Death (PCD) system
